# Cytoskeleton organisation > microfilament network > actin polymerisation > Arp2/3 actin polymerization initiation complex > component ArpC4

Organism: Aegilops tauschii
Source: MapMan bin assignment (PLAZA 5.0)

Genes assigned to this bin (1):
- AET5Gv21191500

Identifier: 20.2.2.1.6
Parent bin: Cytoskeleton organisation > microfilament network > actin polymerisation > Arp2/3 actin polymerization initiation complex
